Complex: Predicted complex DEFA6-HTATIP2-ZFPM1
Organism: Homo sapiens
Complex Portal accession: CPX-22485

Components:
- DEFA6 (Defensin-6, UniProt Q01524)
- ZFPM1 (Zinc finger protein ZFPM1, UniProt Q8IX07)
- HTATIP2 (Protein HTATIP2, UniProt Q9BUP3)

hu.MAP: huMAP3_12386.1
Evidence: machine learning method evidence used in automatic assertion (ECO:0008004)